9685 (GEMsforTrophicLevels): CoA synthesis
Organism: Felis catus
4 reactions and 2 genes.

1. Pantothenate Kinase, Mitochondrial, EC 2.7.1.33
   ATP + pantothenate → ADP + H+ + D-4-phosphopantothenate  (mitochondria)
   Genes: ENSFCAG00000007477
   Evidence: PMID 11479594, 11923312, 12554685

2. Pyrophasphatase (Dephospho Coenzyme A, Extracellular), EC 3.6.1.9
   H2O + dephospho-CoA → AMP + 2 H+ + phosphopantetheine  (extracellular)

3. Phosphatase, Extracellular, EC 3.1.3.-
   H2O + phosphopantetheine → Pi + pantetheine  (extracellular)

4. Phosphopantothenate-Cysteine Ligase, EC 3.1.3.4
   ATP + cysteine + D-4-phosphopantothenate → (R)-4-phosphopantothenoyl-cysteine + AMP + H+ + PPi  (cytosol)
   Genes: ENSFCAG00000024374

Genes: ENSFCAG00000007477, ENSFCAG00000024374